A KEGG organism pathway
Organism: Prevotella communis (Prokaryotes > Bacteria > Bacteroidota > Prevotella)
The steps and any description are KEGG's general ones. This genome's genes are matched to them by orthology.

## Reactions
D-Glucose 1-phosphate => dTDP-glucose. dTTP + D-Glucose 1-phosphate <=> Diphosphate + dTDP-glucose (R02328, EC 2.7.7.24). Catalysed by glucose-1-phosphate thymidylyltransferase: rfbA (L6468_00870), L6468_01035, rfbA (L6468_03810).
dTDP-glucose => dTDP-4-oxo-6-deoxy-D-glucose. dTDP-glucose <=> dTDP-4-oxo-6-deoxy-D-glucose + H2O (R06513, EC 4.2.1.46). Catalysed by dTDP-glucose 4,6-dehydratase: rfbB (L6468_09440).

Name of this pathway: Acarbose and validamycin biosynthesis - Prevotella communis
KEGG pathway pcou00525
Class: Metabolism > Biosynthesis of other secondary metabolites
